MapMan bin: External stimuli response > pathogen > defense mechanisms > systemic acquired resistance (SAR) > pipecolic acid metabolism > pipecolate oxidase (SOX)
Species: Medicago truncatula
Database: MapMan bin assignment (PLAZA 5.0)
Identifier: 26.9.3.1.5.4
Parent bin: External stimuli response > pathogen > defense mechanisms > systemic acquired resistance (SAR) > pipecolic acid metabolism

Genes assigned to this bin (2):
- Medtr3g108990
- Medtr3g109010
